RNA biosynthesis > RNA polymerase II-dependent transcription > transcription initiation > basal transcription factor (TFIIb)
Oropetium thomaeum, MapMan bin assignment (PLAZA 5.0)

Identifier: 15.3.3.2
Parent bin: RNA biosynthesis > RNA polymerase II-dependent transcription > transcription initiation

Genes assigned to this bin (1):
- Ot_Chr2_g06555
